Organism: Desmospora activa DSM 45169. Proteins placed by automatic annotation (unreviewed entries).

Sub-pathway: 2-amino-4-hydroxy-6-hydroxymethyl-7,8-dihydropteridine diphosphate from 7,8-dihydroneopterin triphosphate
Step 3 of 4: dihydroneopterin aldolase (EC 4.1.2.25). Genes: C8J48_3445 (A0A2T4Z204)
  7,8-dihydroneopterin = 6-hydroxymethyl-7,8-dihydropterin + glycolaldehyde [RHEA:10540]
Step 4 of 4: 2-amino-4-hydroxy-6-hydroxymethyldihydropteridine diphosphokinase (EC 2.7.6.3). Genes: C8J48_3444 (A0A2T4Z210)
  6-hydroxymethyl-7,8-dihydropterin + ATP = (7,8-dihydropterin-6-yl)methyl diphosphate + AMP + H(+) [RHEA:11412]

Sub-pathway: 7,8-dihydrofolate from 2-amino-4-hydroxy-6-hydroxymethyl-7,8-dihydropteridine diphosphate and 4-aminobenzoate
Step 1 of 2: dihydropteroate synthase (EC 2.5.1.15). Genes: C8J48_3446 (A0A2T4Z1Z3)
  (7,8-dihydropterin-6-yl)methyl diphosphate + 4-aminobenzoate = 7,8-dihydropteroate + diphosphate [RHEA:19949]

Pathway: tetrahydrofolate biosynthesis (cofactor biosynthesis) in Desmospora activa DSM 45169.
